# Porphyrin metabolism - Corynebacterium humireducens
KEGG pathway chm00860
Organism: Corynebacterium humireducens (Prokaryotes > Bacteria > Actinomycetota > Corynebacterium)
Derived from the reference map by orthology, which does not show that the pathway is active here.
Class: Metabolism > Metabolism of cofactors and vitamins

Porphyrins are a group of chemical compounds with the backbone ring structure consisting of four linked pyrrole units. Metal complexes of porphyrins, as well as those of corrinoids with the one-carbon shorter ring structure, play important biological roles. They include iron-containing heme, magnesium-containing chlorophyll, nickel-containing coenzyme F430 and cobalt-containing cobamide (such as vitamin B12 coenzyme) as shown in this map.

## Heme biosynthesis, bacteria, glutamyl-tRNA => coproporphyrin III => heme (module M00926, complete in this genome)
1) L-Glutamyl-tRNA(Glu) => (S)-4-Amino-5-oxopentanoate. L-Glutamyl-tRNA(Glu) + NADPH + H+ <=> (S)-4-Amino-5-oxopentanoate + tRNA(Glu) + NADP+ (R04109, EC 1.2.1.70). Catalysed by glutamyl-tRNA reductase: hemA (B842_01425).
2) (S)-4-Amino-5-oxopentanoate => 5-Aminolevulinate. 5-Aminolevulinate <=> (S)-4-Amino-5-oxopentanoate (R02272, EC 5.4.3.8). Catalysed by glutamate-1-semialdehyde 2,1-aminomutase: B842_01495.
3) 5-Aminolevulinate => Porphobilinogen. 2 5-Aminolevulinate <=> Porphobilinogen + 2 H2O (R00036, EC 4.2.1.24). Catalysed by porphobilinogen synthase: B842_01460.
4) Porphobilinogen => Hydroxymethylbilane. 4 Porphobilinogen + H2O <=> Hydroxymethylbilane + 4 Ammonia (R00084, EC 2.5.1.61). Catalysed by hydroxymethylbilane synthase: hemC (B842_01430).
5) Hydroxymethylbilane => Uroporphyrinogen III. Hydroxymethylbilane <=> Uroporphyrinogen III + H2O (R03165, EC 4.2.1.75). Catalysed by uroporphyrinogen III methyltransferase / synthase: B842_01455.
6) Uroporphyrinogen III => Coproporphyrinogen III. Uroporphyrinogen III <=> Coproporphyrinogen III + 4 CO2 (R03197, EC 4.1.1.37). Catalysed by uroporphyrinogen decarboxylase: hemE (B842_01480).
7) Coproporphyrinogen III => Coproporphyrin III. Coproporphyrinogen III + 3 Oxygen <=> Coproporphyrin III + 3 Hydrogen peroxide (R04178, EC 1.3.3.15). Catalysed by protoporphyrinogen/coproporphyrinogen III oxidase: B842_01485.
8) Coproporphyrin III => Fe-coproporphyrin III. Fe-coproporphyrin III + 2 H+ <=> Coproporphyrin III + Fe2+ (R11329, EC 4.99.1.9). Catalysed by protoporphyrin/coproporphyrin ferrochelatase: hemH (B842_06695).
9) Fe-coproporphyrin III => Heme. Fe-coproporphyrin III + 2 Hydrogen peroxide <=> Heme + 2 CO2 + 4 H2O (R11522, EC 1.3.98.5). Catalysed by hydrogen peroxide-dependent heme synthase: B842_07515.

## Heme biosynthesis, plants and bacteria, glutamate => heme (module M00121, partly present)
1) L-Glutamate => L-Glutamyl-tRNA(Glu). tRNA(Glu) + L-Glutamate + ATP <=> L-Glutamyl-tRNA(Glu) + Diphosphate + AMP (R05578, EC 6.1.1.17). Catalysed by glutamyl-tRNA synthetase: B842_00830, gltX (B842_05825).
2) L-Glutamyl-tRNA(Glu) => (S)-4-Amino-5-oxopentanoate. Reaction R04109 (hemA), as in step 1 of module M00926.
3) (S)-4-Amino-5-oxopentanoate => 5-Aminolevulinate. Reaction R02272 (B842_01495), as in step 2 of module M00926.
4) 5-Aminolevulinate => Porphobilinogen. Reaction R00036 (B842_01460), as in step 3 of module M00926.
5) Porphobilinogen => Hydroxymethylbilane. Reaction R00084 (hemC), as in step 4 of module M00926.
6) Hydroxymethylbilane => Uroporphyrinogen III. Reaction R03165 (B842_01455), as in step 5 of module M00926.
7) Uroporphyrinogen III => Coproporphyrinogen III. Reaction R03197 (hemE), as in step 6 of module M00926.
8) Coproporphyrinogen III => Protoporphyrinogen IX. Reaction R03220 or R06895. No gene is listed for this step.
9) Protoporphyrinogen IX => Protoporphyrin. Protoporphyrinogen IX + 3 Oxygen <=> Protoporphyrin + 3 Hydrogen peroxide (R03222, EC 1.3.3.4). Catalysed by protoporphyrinogen/coproporphyrinogen III oxidase: B842_01485.
10) Protoporphyrin => Heme. Protoporphyrin + Fe2+ <=> Heme + 2 H+ (R00310, EC 4.98.1.1). Catalysed by protoporphyrin/coproporphyrin ferrochelatase: hemH.

## Further reactions
- Uroporphyrinogen III => Precorrin 2. 2 S-Adenosyl-L-methionine + Uroporphyrinogen III <=> 2 S-Adenosyl-L-homocysteine + Precorrin 2 (R03194, EC 2.1.1.107). Catalysed by uroporphyrin-III C-methyltransferase: B842_11735; uroporphyrinogen III methyltransferase / synthase: B842_01455.
- Dimethylbenzimidazole => N1-(5-Phospho-alpha-D-ribosyl)-5,6-dimethylbenzimidazole. Nicotinate D-ribonucleotide + Dimethylbenzimidazole <=> Nicotinate + N1-(5-Phospho-alpha-D-ribosyl)-5,6-dimethylbenzimidazole + H+ (R04148, EC 2.4.2.21). Catalysed by nicotinate-nucleotide--dimethylbenzimidazole phosphoribosyltransferase: cobT (B842_08910).
- N1-(5-Phospho-alpha-D-ribosyl)-5,6-dimethylbenzimidazole => alpha-Ribazole. N1-(5-Phospho-alpha-D-ribosyl)-5,6-dimethylbenzimidazole + H2O <=> alpha-Ribazole + Orthophosphate (R04594, EC 3.1.3.73). Catalysed by ribonuclease H / adenosylcobalamin/alpha-ribazole phosphatase: B842_09165.
- Uroporphyrinogen I => Coproporphyrinogen I. Uroporphyrinogen I <=> Coproporphyrinogen I + 4 CO2 (R04972, EC 4.1.1.37). Catalysed by uroporphyrinogen decarboxylase: hemE.
- Heme => Heme O. Heme + H2O + trans,trans-Farnesyl diphosphate <=> Heme O + Diphosphate (R07411, EC 2.5.1.141). Catalysed by heme o synthase: B842_06980.
- Heme O => Heme A. Heme O + H2O + 2 Acceptor <=> Heme A + 2 Reduced acceptor (R07412, EC 1.17.99.9). Catalysed by heme a synthase: B842_06575.

## Modules complete in this genome
- Heme biosynthesis, bacteria, glutamyl-tRNA => coproporphyrin III => heme (M00926)
